One subsystem of AGORA2 Lachnospiraceae nov ERR2221187, a genome-scale metabolic model of Lachnospiraceae nov ERR2221187, version 2.01: 13 reactions and 18 genes.
Reactions are grouped by the subsystem they have in other AGORA2 strains.

1. Adenosylhomocysteinase, EC 3.3.1.1
   S-Adenosyl-L-homocysteine + H2O ⇌ Adenosine + L-homocysteine  (cytoplasm)
   Genes: ERR2221187.contigs.RAST.CDS.1117

2. O-Acetyl-L-homoserine acetate-lyase, EC 2.5.1.49
   O-Acetyl-L-homoserine + Reduced thioredoxin + thiosulfate(2-) ⇌ Acetate + H+ + L-homocysteine + Sulfite + Oxidized thioredoxin  (cytoplasm)
   Genes: ERR2221187.contigs.RAST.CDS.883 or ERR2221187.contigs.RAST.CDS.1578 or ERR2221187.contigs.RAST.CDS.1587

3. cysteine synthase (Thiosulfate), EC 2.5.1.47
   O-Acetyl-L-serine + Reduced thioredoxin + thiosulfate(2-) ⇌ Acetate + L-cysteine + H+ + Sulfite + Oxidized thioredoxin  (cytoplasm)
   Genes: ERR2221187.contigs.RAST.CDS.1579 or ERR2221187.contigs.RAST.CDS.889

4. 5-MethyltetrahydrofolateL-homocysteine S-methyltransferase, EC 2.1.1.13
   5-Methyltetrahydrofolate + L-homocysteine ⇌ H+ + L-methionine + 5,6,7,8-Tetrahydrofolate  (cytoplasm)
   Genes: ERR2221187.contigs.RAST.CDS.3061 or ERR2221187.contigs.RAST.CDS.3062

5. Methionine Adenosyltransferase, EC 2.5.1.6
   ATP + H2O + L-methionine → S-Adenosyl-L-methionine + phosphate + Diphosphate  (cytoplasm)
   Genes: ERR2221187.contigs.RAST.CDS.228 or ERR2221187.contigs.RAST.CDS.1650

6. S-adenosylhomocysteine nucleosidase reversible, EC 3.2.2.9
   S-Adenosyl-L-homocysteine + H2O ⇌ Adenine + S-Ribosyl-L-homocysteine  (cytoplasm)
   Genes: ERR2221187.contigs.RAST.CDS.1920 and ERR2221187.contigs.RAST.CDS.1920

7. S-ribosylhomocysteine cleavage enzyme, EC 4.4.1.21
   S-Ribosyl-L-homocysteine → 4,5-dihydroxy-2,3-pentanedione + L-homocysteine  (cytoplasm)
   Genes: ERR2221187.contigs.RAST.CDS.1257

8. O-acetylhomoserine (thiol)-lyase, EC 2.5.1.49
   O-Acetyl-L-homoserine + Hydrogen sulfide → Acetate + H+ + L-homocysteine  (cytoplasm)
   Genes: ERR2221187.contigs.RAST.CDS.1578 or ERR2221187.contigs.RAST.CDS.883 or ERR2221187.contigs.RAST.CDS.1587

9. homoserine O-succinyltransferase, EC 2.3.1.46
   L-homoserine + Succinyl-CoA → CoA + O-Succinyl-L-homoserine  (cytoplasm)
   Genes: ERR2221187.contigs.RAST.CDS.2264

10. O-succinylhomoserine lyase (H2S), irreversible, EC 4.2.99.9
   Hydrogen sulfide + O-Succinyl-L-homoserine → H+ + L-homocysteine + Succinate  (cytoplasm)
   Genes: ERR2221187.contigs.RAST.CDS.1587 or ERR2221187.contigs.RAST.CDS.1578 or ERR2221187.contigs.RAST.CDS.883

11. Serine acetyltransferase (EC 2.3.1.30)
   Acetyl-CoA + L-serine → O-Acetyl-L-serine + CoA  (cytoplasm)
   Genes: ERR2221187.contigs.RAST.CDS.583 or ERR2221187.contigs.RAST.CDS.586 or ERR2221187.contigs.RAST.CDS.668

12. cysteine synthase, EC 2.5.1.47
   O-Acetyl-L-serine + Hydrogen sulfide → Acetate + L-cysteine + H+  (cytoplasm)
   Genes: ERR2221187.contigs.RAST.CDS.889 or ERR2221187.contigs.RAST.CDS.1579

13. L-Serine Ammonia-Lyase Ec:4.3.1.17
   L-serine → Ammonium + Pyruvate  (cytoplasm)
   Genes: ERR2221187.contigs.RAST.CDS.897 and ERR2221187.contigs.RAST.CDS.896

Subsystem: Methionine and cysteine metabolism